Lipoprotein biosynthesis (signal peptide cleavage) in Streptomyces genisteinicus

Class: Protein modification. Proteins placed by automatic annotation (unreviewed entries).

Other members. Genes: lspA (IAG43_07735, A0A7H0HQM4)
